(R)-pantothenate biosynthesis in Blautia pseudococcoides

Class: Cofactor biosynthesis. Proteins placed by automatic annotation (unreviewed entries).

Sub-pathway: (R)-pantoate from 3-methyl-2-oxobutanoate
Step 1 of 2: 3-methyl-2-oxobutanoate hydroxymethyltransferase (EC 2.1.2.11). Genes: panB (A4V09_23285, A0A1C7IFD9)
  (6R)-5,10-methylene-5,6,7,8-tetrahydrofolate + 3-methyl-2-oxobutanoate + H2O = 2-dehydropantoate + (6S)-5,6,7,8-tetrahydrofolate [RHEA:11824]
Step 2 of 2: 2-dehydropantoate 2-reductase (EC 1.1.1.169). Genes: A4V09_04885 (A0A1C7IA85)
  (R)-pantoate + NADP(+) = 2-dehydropantoate + NADPH + H(+) [RHEA:16233]
